# Folate biosynthesis - Pyrolobus fumarii
KEGG pathway pfm00790
Organism: Pyrolobus fumarii (Prokaryotes > Archaea > Thermoproteota > Pyrolobus)
Genes are placed on KEGG's reference pathway by orthology. The organism may not use every step.
Class: Metabolism > Metabolism of cofactors and vitamins

[Molybdenum cofactor biosynthesis, GTP => molybdenum cofactor (module M00880, complete in this genome)]
Step 1: GTP => (8S)-3',8-Cyclo-7,8-dihydroguanosine 5'-triphosphate. GTP + S-Adenosyl-L-methionine + Reduced acceptor <=> (8S)-3',8-Cyclo-7,8-dihydroguanosine 5'-triphosphate + 5'-Deoxyadenosine + L-Methionine + Acceptor (R09394, EC 4.1.99.22). Catalysed by GTP 3',8-cyclase: Pyrfu_1539.
Step 2: (8S)-3',8-Cyclo-7,8-dihydroguanosine 5'-triphosphate => Precursor Z. (8S)-3',8-Cyclo-7,8-dihydroguanosine 5'-triphosphate + H2O <=> Precursor Z + Diphosphate (R11372, EC 4.6.1.17). Catalysed by cyclic pyranopterin monophosphate synthase: Pyrfu_1936.
Step 3: Precursor Z => Molybdopterin. Precursor Z + 2 Thiocarboxy-[sulfur-carrier protein] <=> Molybdopterin + 2 Sulfur-carrier protein (R09395, EC 2.8.1.12). Catalysed by molybdopterin synthase catalytic subunit: Pyrfu_1440; MoaE-MoaD fusion protein: Pyrfu_0245.
Step 4: Molybdopterin => Adenylated molybdopterin. ATP + Molybdopterin <=> Diphosphate + Adenylated molybdopterin (R09726, EC 2.7.7.75). Catalysed by molybdopterin adenylyltransferase: Pyrfu_1982.
Step 5: Adenylated molybdopterin => Molybdoenzyme molybdenum cofactor. Adenylated molybdopterin + Molybdate <=> Molybdoenzyme molybdenum cofactor + AMP + H2O (R09735, EC 2.10.1.1). Catalysed by molybdopterin molybdotransferase: Pyrfu_1484.

[PreQ1 biosynthesis, GTP => 7-Aminomethyl-7-deazaguanine (module M00988, partly present)]
Step 1: GTP => Formamidopyrimidine nucleoside triphosphate. GTP + H2O <=> Formamidopyrimidine nucleoside triphosphate (R00428, EC 3.5.4.16). Catalysed by GTP cyclohydrolase IA: Pyrfu_1708.
Step 2: Formamidopyrimidine nucleoside triphosphate => 2,5-Diaminopyrimidine nucleoside triphosphate. Formamidopyrimidine nucleoside triphosphate + H2O <=> 2,5-Diaminopyrimidine nucleoside triphosphate + Formate (R05046, EC 3.5.4.16). Catalysed by GTP cyclohydrolase IA: Pyrfu_1708.
Step 3: 2,5-Diaminopyrimidine nucleoside triphosphate <=> 2,5-Diamino-6-(5'-triphosphoryl-3',4'-trihydroxy-2'-oxopentyl)-amino-4-oxopyrimidine (R05048, EC 3.5.4.16). Catalysed by GTP cyclohydrolase IA: Pyrfu_1708.
Step 4: 2,5-Diamino-6-(5'-triphosphoryl-3',4'-trihydroxy-2'-oxopentyl)-amino-4-oxopyrimidine => 7,8-Dihydroneopterin 3'-triphosphate. 7,8-Dihydroneopterin 3'-triphosphate + H2O <=> 2,5-Diamino-6-(5'-triphosphoryl-3',4'-trihydroxy-2'-oxopentyl)-amino-4-oxopyrimidine (R04639, EC 3.5.4.16). Catalysed by GTP cyclohydrolase IA: Pyrfu_1708.
Step 5: 7,8-Dihydroneopterin 3'-triphosphate => 6-Carboxy-5,6,7,8-tetrahydropterin. 7,8-Dihydroneopterin 3'-triphosphate + H2O <=> 6-Carboxy-5,6,7,8-tetrahydropterin + Acetaldehyde + Triphosphate (R09959, EC 4.1.2.50). Catalysed by 6-pyruvoyltetrahydropterin/6-carboxytetrahydropterin synthase: Pyrfu_0991, Pyrfu_0808.
Step 6: 6-Carboxy-5,6,7,8-tetrahydropterin => 7-Carboxy-7-carbaguanine. 6-Carboxy-5,6,7,8-tetrahydropterin <=> 7-Carboxy-7-carbaguanine + Ammonia (R10002, EC 4.3.99.3). Catalysed by 7-carboxy-7-deazaguanine synthase: Pyrfu_0776.
Step 7: 7-Carboxy-7-carbaguanine => 7-Cyano-7-carbaguanine. 2 ATP + Ammonia + 7-Carboxy-7-carbaguanine <=> 2 AMP + 2 Diphosphate + 7-Cyano-7-carbaguanine (R09978, EC 6.3.4.20). Catalysed by 7-cyano-7-deazaguanine synthase: Pyrfu_0071.
Step 8: 7-Cyano-7-carbaguanine => 7-Aminomethyl-7-carbaguanine. Reaction R07605. No gene is listed for this step.

[Further reactions]
- 6-(Hydroxymethyl)-7,8-dihydropterin => 6-Hydroxymethyl-7,8-dihydropterin diphosphate. ATP + 6-(Hydroxymethyl)-7,8-dihydropterin <=> AMP + 6-Hydroxymethyl-7,8-dihydropterin diphosphate (R03503, EC 2.7.6.3). Catalysed by 2-amino-4-hydroxy-6-hydroxymethyldihydropteridine diphosphokinase: Pyrfu_0993.
- 7,8-Dihydroneopterin 3'-triphosphate => 6-Pyruvoyltetrahydropterin. 7,8-Dihydroneopterin 3'-triphosphate <=> 6-Pyruvoyltetrahydropterin + Triphosphate (R04286, EC 4.2.3.12). Catalysed by 6-pyruvoyltetrahydropterin/6-carboxytetrahydropterin synthase: Pyrfu_0991, Pyrfu_0808.
- 7,8-Dihydroneopterin 2',3'-cyclic phosphate => Dihydroneopterin phosphate. 7,8-Dihydroneopterin 2',3'-cyclic phosphate + H2O <=> Dihydroneopterin phosphate (R10344, EC 3.1.4.56). Catalysed by 7,8-dihydroneopterin 2',3'-cyclic phosphate phosphodiesterase: Pyrfu_1818.
- 7,8-Dihydroneopterin 2',3'-cyclic phosphate => 7,8-Dihydroneopterin 2'-phosphate. 7,8-Dihydroneopterin 2',3'-cyclic phosphate + H2O <=> 7,8-Dihydroneopterin 2'-phosphate (R10345, EC 3.1.4.56). Catalysed by 7,8-dihydroneopterin 2',3'-cyclic phosphate phosphodiesterase: Pyrfu_1818.
- 4-(beta-D-Ribofuranosyl)aniline 5'-phosphate + 6-Hydroxymethyl-7,8-dihydropterin diphosphate => N-[(7,8-Dihydropterin-6-yl)methyl]-4-(beta-D-ribofuranosyl)aniline 5'-phosphate. 6-Hydroxymethyl-7,8-dihydropterin diphosphate + 4-(beta-D-Ribofuranosyl)aniline 5'-phosphate <=> N-[(7,8-Dihydropterin-6-yl)methyl]-4-(beta-D-ribofuranosyl)aniline 5'-phosphate + Diphosphate (R10339, EC 2.5.1.105). Catalysed by 7,8-dihydropterin-6-yl-methyl-4-(beta-D-ribofuranosyl)aminobenzene 5'-phosphate synthase: Pyrfu_0265, Pyrfu_1734.
- Molybdoenzyme molybdenum cofactor => Guanylyl molybdenum cofactor. Molybdoenzyme molybdenum cofactor + GTP <=> Guanylyl molybdenum cofactor + Diphosphate (R11581, EC 2.7.7.77). Catalysed by molybdenum cofactor guanylyltransferase: Pyrfu_1145.
- 7,8-Dihydromethanopterin => 5,6,7,8-Tetrahydromethanopterin. 5,6,7,8-Tetrahydromethanopterin + Acceptor <=> 7,8-Dihydromethanopterin + Reduced acceptor (R10802, EC 1.5.99.15). Catalysed by dihydromethanopterin reductase (acceptor): Pyrfu_0994.
- 5-Phospho-alpha-D-ribose 1-diphosphate + 4-Hydroxybenzoate => 4-(beta-D-Ribofuranosyl)phenol 5'-phosphate. 5-Phospho-alpha-D-ribose 1-diphosphate + 4-Hydroxybenzoate <=> 4-(beta-D-Ribofuranosyl)phenol 5'-phosphate + CO2 + Diphosphate (R11102, EC 2.4.2.54). Catalysed by beta-ribofuranosylaminobenzene 5'-phosphate synthase: Pyrfu_1305, Pyrfu_0027.

[Compounds on the reference map, across all species]
GTP; Tetrahydrofolate; 5-Phospho-alpha-D-ribose 1-diphosphate; 4-Hydroxybenzoate; Chorismate; Glycolaldehyde; Dihydrobiopterin; Tetrahydrobiopterin; Dihydrofolate; Folate; 4-Aminobenzoate; Sepiapterin; Dihydropteroate; 5,6,7,8-Tetrahydromethanopterin; 6-(Hydroxymethyl)-7,8-dihydropterin; 2,5-Diamino-6-(5-phospho-D-ribosylamino)pyrimidin-4(3H)-one; Pyrimidodiazepine; 7,8-Dihydrobiopterin; THF-polyglutamate; 6-Pyruvoyltetrahydropterin; 6-Lactoyl-5,6,7,8-tetrahydropterin; 6-Hydroxymethyl-7,8-dihydropterin diphosphate; 7,8-Dihydroneopterin; 7,8-Dihydroneopterin 3'-triphosphate; Formamidopyrimidine nucleoside triphosphate; 2,5-Diaminopyrimidine nucleoside triphosphate; Molybdopterin; Dihydroneopterin phosphate; Neopterin; 7,8-Dihydromethanopterin; 2,5-Diamino-6-(5'-triphosphoryl-3',4'-trihydroxy-2'-oxopentyl)-amino-4-oxopyrimidine; Biopterin; THF-L-glutamate; 4-Amino-4-deoxychorismate; 4a-Hydroxytetrahydrobiopterin; 7-Cyano-7-carbaguanine; 7-Aminomethyl-7-carbaguanine; Molybdoenzyme molybdenum cofactor; Precursor Z; Tetrahydrosarcinapterin; Adenylated molybdopterin; Guanylyl molybdenum cofactor; 6-Carboxy-5,6,7,8-tetrahydropterin; 7-Carboxy-7-carbaguanine; L-threo-Tetrahydrobiopterin; 4-(beta-D-Ribofuranosyl)aniline 5'-phosphate; N-[(7,8-Dihydropterin-6-yl)methyl]-4-(beta-D-ribofuranosyl)aniline 5'-phosphate; 7,8-Dihydroneopterin 2'-phosphate; 7,8-Dihydroneopterin 2',3'-cyclic phosphate; 5,6,7,8-Tetrahydromonapterin; 7,8-Dihydromonapterin; 7,8-Dihydroxanthopterin; 7,8-Dihydromonapterin 3'-triphosphate; 4-(beta-D-Ribofuranosyl)phenol 5'-phosphate; (8S)-3',8-Cyclo-7,8-dihydroguanosine 5'-triphosphate; Cytidylyl molybdenum cofactor; Thio-molybdenum cofactor; 6-(1'-Hydroxy-2'-oxopropyl)-tetrahydropterin

[Modules complete in this genome]
- Molybdenum cofactor biosynthesis, GTP => molybdenum cofactor (M00880)

[Related pathways]
- Purine metabolism; Phenylalanine, tyrosine and tryptophan biosynthesis; One carbon pool by folate; Methane metabolism
